GMP biosynthesis in Mitsuokella multacida DSM 20544

Class: Purine metabolism. Proteins placed by automatic annotation (unreviewed entries).

Sub-pathway: GMP from XMP (L-Gln route)
Step 1 of 1: GMP synthase (glutamine-hydrolyzing) (EC 6.3.5.2). Genes: guaA (MITSMUL_05409, C9KQ94)
  XMP + L-glutamine + ATP + H2O = GMP + L-glutamate + AMP + diphosphate + 2 H(+) [RHEA:11680]
